# Multi-process regulation > calcium-dependent signalling > SnRK2-interacting calcium sensor activities > SRC1-clade calcium sensor

Organism: Aquilegia oxysepala
Source: MapMan bin assignment (PLAZA 5.0)

Genes assigned to this bin (2):
- Aqoxy1G00153
- Aqoxy1G00154

Identifier: 27.7.3.3
Parent bin: Multi-process regulation > calcium-dependent signalling > SnRK2-interacting calcium sensor activities
